NAD metabolism in Acetobacterium wieringae DSM 1911
Subsystem of AGORA2 Acetobacterium wieringae DSM 1911, a genome-scale metabolic model of Acetobacterium wieringae DSM 1911, version 2.01. It holds 16 reactions and 12 genes.

1. L-aspartate oxidase (ASPO1), EC 1.4.3.16
   L-aspartate + Water + O2 => Hydrogen peroxide + Ammonium + Oxaloacetate  (cytosol)
   Genes: ACWI_RS03320

2. L-aspartate oxidase (ASPO5), EC 1.4.3.16
   L-aspartate + Fumarate => proton + Iminoaspartate + Succinate  (cytosol)

3. quinolinate synthase (QULNS), EC 4.1.99.-
   Dihydroxyacetone phosphate + Iminoaspartate => 2 Water + hydrogenphosphate + quinolinate(2-)  (cytosol)
   Genes: ACWI_RS03315

4. Nicotinate-Nucleotide Diphosphorylase (Carboxylating) (NNDPR), EC 2.4.2.19
   2 proton + 5-Phospho-alpha-D-ribose 1-diphosphate + quinolinate(2-) => Carbon dioxide + Nicotinate D-ribonucleotide + Diphosphate  (cytosol)
   Genes: ACWI_RS03325

5. Nicotinate-Nucleotide Adenylyltransferase (NNATr), EC 2.7.7.1, 2.7.7.18
   ATP + proton + Nicotinate D-ribonucleotide => Deamino-NAD+ + Diphosphate  (cytosol)
   Genes: ACWI_RS10745

6. NAD synthase (nh3) (NADS1), EC 6.3.1.5, 6.3.5.1
   ATP + Deamino-NAD+ + Ammonium => AMP + proton + Nicotinamide adenine dinucleotide + Diphosphate  (cytosol)
   Genes: ACWI_RS00635

7. NAD Synthase (Glutamine-Hydrolysing) (NADS2), EC 6.3.5.1
   ATP + Deamino-NAD+ + L-glutamine + Water => AMP + L-glutamate + proton + Nicotinamide adenine dinucleotide + Diphosphate  (cytosol)
   Genes: ACWI_RS00635

8. Nicotinate-nucleotide dimethylbenzimidazole phosphoribosyltransferase (NNDMBRT), EC 2.4.2.21
   5,6-Dimethylbenzimidazole + Nicotinate D-ribonucleotide => N1-(5-Phospho-alpha-D-ribosyl)-5,6-dimethylbenzimidazole + proton + Nicotinate  (cytosol)
   Genes: ACWI_RS11240 or ACWI_RS17570

9. NAPRTase (NAPRT), EC 2.4.2.11
   proton + Nicotinate + 5-Phospho-alpha-D-ribose 1-diphosphate => Nicotinate D-ribonucleotide + Diphosphate  (cytosol)
   Genes: ACWI_RS11780

10. Nicotinate D-Ribonucleotide Phosphohydrolase (NT5C), EC 3.1.3.-, 3.1.3.5
   Water + Nicotinate D-ribonucleotide => Nicotinate D-ribonucleoside + hydrogenphosphate  (cytosol)
   Genes: ACWI_RS06190

11. nucleotide phosphatase (NP1_r), EC 2.4.2.1
   proton + Nicotinate + alpha-D-Ribose 1-phosphate <=> Nicotinate D-ribonucleoside + hydrogenphosphate  (cytosol)
   Genes: ACWI_RS01510

12. L-aspartate oxidase (ASPO6), EC 1.4.3.16
   L-aspartate + O2 => Hydrogen peroxide + proton + Iminoaspartate  (cytosol)
   Genes: ACWI_RS03320

13. NAD Kinase (NADK), EC 2.7.1.23
   ATP + Nicotinamide adenine dinucleotide => ADP + proton + Nicotinamide adenine dinucleotide phosphate  (cytosol)
   Genes: ACWI_RS05940

14. NAD kinase (dTTP) (NADK2), EC 2.7.1.23
   dTTP + Nicotinamide adenine dinucleotide => dTDP + proton + Nicotinamide adenine dinucleotide phosphate  (cytosol)
   Genes: ACWI_RS05940

15. Purine-Nucleoside Phosphorylase (PNP), EC 2.4.2.-, 2.4.2.1
   hydrogenphosphate + N-Ribosylnicotinamide <=> proton + Nicotinamide + alpha-D-Ribose 1-phosphate  (cytosol)
   Genes: ACWI_RS01510

16. nicotinamidase (NNAM), EC 3.5.1.19
   Water + Nicotinamide => Nicotinate + Ammonium  (cytosol)
   Genes: ACWI_RS01240

Genes: ACWI_RS03320, ACWI_RS05940, ACWI_RS00635, ACWI_RS11780, ACWI_RS01240, ACWI_RS10745, ACWI_RS11240, ACWI_RS17570, ACWI_RS03325, ACWI_RS01510, ACWI_RS06190, ACWI_RS03315